Peptidyl-diphthamide biosynthesis in Salinomyces thailandicus

Class: Protein modification. Proteins placed by automatic annotation (unreviewed entries).

Member: 2-(3-amino-3-carboxypropyl)histidine synthase (EC 2.5.1.108). Genes: B0A50_01097 (A0A4U0UBM9)
  L-histidyl-[translation elongation factor 2] + S-adenosyl-L-methionine = 2-[(3S)-amino-3-carboxypropyl]-L-histidyl-[translation elongation factor 2] + S-methyl-5'-thioadenosine + H(+) [RHEA:36783]
Member: diphthine methyl ester synthase (EC 2.1.1.314). Genes: B0A50_05160 (A0A4V6WJR9)
  2-[(3S)-amino-3-carboxypropyl]-L-histidyl-[translation elongation factor 2] + 4 S-adenosyl-L-methionine = diphthine methyl ester-[translation elongation factor 2] + 4 S-adenosyl-L-homocysteine + 3 H(+) [RHEA:42652]
Member. Genes: B0A50_01137 (A0A4U0UBR8)
  2 [3Fe-4S](0)-[protein] + 2 Fe(2+)-[Dph3] + NADH = 2 [4Fe-4S](1+)-[protein] + 2 [Dph3] + NAD(+) + H(+) [RHEA:71239]
  [3Fe-4S](1+)-[protein] + Fe(2+)-[Dph3] = [3Fe-4S](0)-[protein] + Fe(3+)-[Dph3] [RHEA:71235]
Other members. Genes: B0A50_08789 (A0A4U0TIZ8), B0A50_05091 (A0A4U0TW95)
